CDP-diacylglycerol biosynthesis in Guptibacillus hwajinpoensis

Class: Phospholipid metabolism. Proteins placed by automatic annotation (unreviewed entries).

Sub-pathway: CDP-diacylglycerol from sn-glycerol 3-phosphate
Step 3 of 3: phosphatidate cytidylyltransferase (EC 2.7.7.41). Genes: AB986_05240 (A0A0J6D329)
  a 1,2-diacyl-sn-glycero-3-phosphate + CTP + H(+) = a CDP-1,2-diacyl-sn-glycerol + diphosphate [RHEA:16229]
